EMBL GEMs Dyella japonica UNC79MFTsu3 2: Transport, Inner Membrane
Organism: Dyella japonica UNC79MFTsu3 2
130 reactions and 51 genes.
The model file names no subsystems; reactions are grouped by the subsystem or pathway that their identifiers have in BiGG, VMH, KEGG or MetaCyc, so a group may be only a fragment of its pathway.

1. 2-Acyl-sn-glycero-3-phosphoethanolamine (n-C12:0) transporter via facilitated diffusion (periplasm) (2AGPE120tipp)
   2-Acyl-sn-glycero-3-phosphoethanolamine (n-C12:0) [periplasm] → 2-Acyl-sn-glycero-3-phosphoethanolamine (n-C12:0) [cytosol]

2. 2-Acyl-sn-glycero-3-phosphoethanolamine (n-C14:0) transporter via facilitated diffusion (periplasm) (2AGPE140tipp)
   2-Acyl-sn-glycero-3-phosphoethanolamine (n-C14:0) [periplasm] → 2-Acyl-sn-glycero-3-phosphoethanolamine (n-C14:0) [cytosol]

3. 2-Acyl-sn-glycero-3-phosphoethanolamine (n-C14:1) transporter via facilitated diffusion (periplasm) (2AGPE141tipp)
   2-Acyl-sn-glycero-3-phosphoethanolamine (n-C14:1) [periplasm] → 2-Acyl-sn-glycero-3-phosphoethanolamine (n-C14:1) [cytosol]

4. 2-Acyl-sn-glycero-3-phosphoethanolamine (n-C16:0) transporter via facilitated diffusion (periplasm) (2AGPE160tipp)
   2-Acyl-sn-glycero-3-phosphoethanolamine (n-C16:0) [periplasm] → 2-Acyl-sn-glycero-3-phosphoethanolamine (n-C16:0) [cytosol]

5. 2-Acyl-sn-glycero-3-phosphoethanolamine (n-C16:1) transporter via facilitated diffusion (periplasm) (2AGPE161tipp)
   2-Acyl-sn-glycero-3-phosphoethanolamine (n-C16:1) [periplasm] → 2-Acyl-sn-glycero-3-phosphoethanolamine (n-C16:1) [cytosol]

6. 2-Acyl-sn-glycero-3-phosphoethanolamine (n-C18:0) transporter via facilitated diffusion (periplasm) (2AGPE180tipp)
   2-Acyl-sn-glycero-3-phosphoethanolamine (n-C18:0) [periplasm] → 2-Acyl-sn-glycero-3-phosphoethanolamine (n-C18:0) [cytosol]

7. 2-Acyl-sn-glycero-3-phosphoethanolamine (n-C18:1) transporter via facilitated diffusion (periplasm) (2AGPE181tipp)
   2-Acyl-sn-glycero-3-phosphoethanolamine (n-C18:1) [periplasm] → 2-Acyl-sn-glycero-3-phosphoethanolamine (n-C18:1) [cytosol]

8. 2-Acyl-sn-glycero-3-phosphoglycerol (n-C12:0) transporter via facilitated diffusion (periplasm) (2AGPG120tipp)
   2-Acyl-sn-glycero-3-phosphoglycerol (n-C12:0) [periplasm] → 2-Acyl-sn-glycero-3-phosphoglycerol (n-C12:0) [cytosol]

9. 2-Acyl-sn-glycero-3-phosphoglycerol (n-C14:0) transporter via facilitated diffusion (periplasm) (2AGPG140tipp)
   2-Acyl-sn-glycero-3-phosphoglycerol (n-C14:0) [periplasm] → 2-Acyl-sn-glycero-3-phosphoglycerol (n-C14:0) [cytosol]

10. 2-Acyl-sn-glycero-3-phosphoglycerol (n-C14:1) transporter via facilitated diffusion (periplasm) (2AGPG141tipp)
   2-Acyl-sn-glycero-3-phosphoglycerol (n-C14:1) [periplasm] → 2-Acyl-sn-glycero-3-phosphoglycerol (n-C14:1) [cytosol]

11. 2-Acyl-sn-glycero-3-phosphoglycerol (n-C16:0) transporter via facilitated diffusion (periplasm) (2AGPG160tipp)
   2-Acyl-sn-glycero-3-phosphoglycerol (n-C16:0) [periplasm] → 2-Acyl-sn-glycero-3-phosphoglycerol (n-C16:0) [cytosol]

12. 2-Acyl-sn-glycero-3-phosphoglycerol (n-C16:1) transporter via facilitated diffusion (periplasm) (2AGPG161tipp)
   2-Acyl-sn-glycero-3-phosphoglycerol (n-C16:1) [periplasm] → 2-Acyl-sn-glycero-3-phosphoglycerol (n-C16:1) [cytosol]

13. 2-Acyl-sn-glycero-3-phosphoglycerol (n-C18:0) transporter via facilitated diffusion (periplasm) (2AGPG180tipp)
   2-Acyl-sn-glycero-3-phosphoglycerol (n-C18:0) [periplasm] → 2-Acyl-sn-glycero-3-phosphoglycerol (n-C18:0) [cytosol]

14. 2-Acyl-sn-glycero-3-phosphoglycerol (n-C18:1) transporter via facilitated diffusion (periplasm) (2AGPG181tipp)
   2-Acyl-sn-glycero-3-phosphoglycerol (n-C18:1) [periplasm] → 2-Acyl-sn-glycero-3-phosphoglycerol (n-C18:1) [cytosol]

15. 2DHGLCNkt tpp (2DHGLCNkt_tpp)
   H+ [periplasm] + 2-Dehydro-D-gluconate [periplasm] → H+ [cytosol] + 2-Dehydro-D-gluconate [cytosol]

16. 4-hydroxybenzoaldehyde transport in via proton symport  (periplasm) (4HBALDt2pp)
   H+ [periplasm] + 4-Hydroxybenzaldehyde [periplasm] → H+ [cytosol] + 4-Hydroxybenzaldehyde [cytosol]

17. 4 hydroxyphenylacetate transport in via proton symport periplasm (4HOXPACt2pp)
   H+ [periplasm] + 4-Hydroxyphenylacetate [periplasm] → H+ [cytosol] + 4-Hydroxyphenylacetate [cytosol]
   Genes: WP_026634765.1 or WP_035322415.1

18. Acetate reversible transport via proton symport (periplasm) (ACt2rpp)
   Acetate [periplasm] + H+ [periplasm] ⇌ Acetate [cytosol] + H+ [cytosol]
   Genes: WP_026633057.1

19. Adenosine transport in via proton symport (periplasm) (ADNt2pp)
   Adenosine [periplasm] + H+ [periplasm] ⇌ Adenosine [cytosol] + H+ [cytosol]
   Genes: WP_026633750.1

20. 2-oxoglutarate reversible transport via symport (periplasm) (AKGt2rpp)
   2-Oxoglutarate [periplasm] + H+ [periplasm] ⇌ 2-Oxoglutarate [cytosol] + H+ [cytosol]
   Genes: WP_026633055.1 or WP_026634672.1

21. L-alanine transport in via proton symport (periplasm) (ALAt2pp)
   L-Alanine [periplasm] + H+ [periplasm] → L-Alanine [cytosol] + H+ [cytosol]
   Genes: WP_026635174.1

22. Arsenite transporter via sodium antiport (periplasm) (ASO3t4pp)
   Arsenite [cytosol] + Sodium [periplasm] → Sodium [cytosol] + Arsenite [periplasm]

23. Arsenate reversible transport via symport (periplasm) (ASO4rt2rpp)
   H+ [periplasm] + Arsenate [periplasm] ⇌ Arsenate [cytosol] + H+ [cytosol]
   Genes: WP_026636797.1

24. Aspartate transport via proton symport (2 H) (periplasm) (ASPt2_2pp)
   L-Aspartate [periplasm] + 2 H+ [periplasm] → L-Aspartate [cytosol] + 2 H+ [cytosol]
   Genes: WP_026633057.1

25. L-aspartate transport in via proton symport (periplasm) (ASPt2pp)
   L-Aspartate [periplasm] + H+ [periplasm] → L-Aspartate [cytosol] + H+ [cytosol]
   Genes: WP_026633063.1 or WP_026636203.1

26. Beta-alanine transport in via proton symport (periplasm) (BALAt2pp)
   Beta-Alanine [periplasm] + H+ [periplasm] → Beta-Alanine [cytosol] + H+ [cytosol]
   Genes: WP_026635174.1

27. Butyrate transport via proton symport, reversible (periplasm) (BUTt2rpp)
   Butyrate (n-C4:0) [periplasm] + H+ [periplasm] ⇌ Butyrate (n-C4:0) [cytosol] + H+ [cytosol]
   Genes: WP_081805021.1

28. Benzyl alcohol transport in via proton symport (periplasm) (BZALCt2pp)
   H+ [periplasm] + Benzyl alcohol [periplasm] → H+ [cytosol] + Benzyl alcohol [cytosol]

29. Benzoate transport in via proton symport (periplasm) (BZt1pp)
   H+ [periplasm] + Benzoate [periplasm] → H+ [cytosol] + Benzoate [cytosol]
   Genes: WP_026633057.1

30. Calcium transport via ABC system (periplasm) (CA2abc1pp), EC 3.6.3.8
   ATP [cytosol] + Calcium [cytosol] + H2O [cytosol] → ADP [cytosol] + H+ [cytosol] + Phosphate [cytosol] + Calcium [periplasm]

31. L-Cysteinylglycine (Cys-Gly) transport via ABC system (periplasm) (CGLYabcpp)
   ATP [cytosol] + H2O [cytosol] + Cys-Gly [periplasm] → ADP [cytosol] + Cys-Gly [cytosol] + H+ [cytosol] + Phosphate [cytosol]

32. CO2 transporter via diffusion (periplasm) (CO2tpp)
   CO2 [periplasm] ⇌ CO2 [cytosol]
   Genes: none (spontaneous)

33. L-carnitine outward transport (H+ antiport) (CRNt2rpp)
   L-Carnitine [periplasm] + H+ [periplasm] ⇌ L-Carnitine [cytosol] + H+ [cytosol]
   Genes: WP_026634672.1 or WP_026636448.1

34. Chromate transport via ABC system (periplasm) (CRO4abcpp)
   ATP [cytosol] + H2O [cytosol] + Chromate [periplasm] → ADP [cytosol] + H+ [cytosol] + Phosphate [cytosol] + Chromate [cytosol]
   Genes: WP_026636602.1 and WP_051549025.1 and WP_081805281.1 and WP_081805282.1

35. Crotonobetaine transport via ABC system (periplasm) (CTBTabcpp)
   ATP [cytosol] + H2O [cytosol] + Crotonobetaine [periplasm] → ADP [cytosol] + Crotonobetaine [cytosol] + H+ [cytosol] + Phosphate [cytosol]

36. Cronobetaine outward transport (H+ antiport) (CTBTt2rpp)
   Crotonobetaine [periplasm] + H+ [periplasm] ⇌ Crotonobetaine [cytosol] + H+ [cytosol]
   Genes: WP_026634672.1 or WP_026636448.1

37. L-cysteine export via facilitated transport (CYStpp)
   L-Cysteine [cytosol] → L-Cysteine [periplasm]
   Genes: WP_026633336.1

38. Cytidine transport in via proton symport (periplasm) (CYTDt2pp)
   Cytidine [periplasm] + H+ [periplasm] ⇌ Cytidine [cytosol] + H+ [cytosol]
   Genes: WP_026633750.1

39. D-alanine transport in via proton symport (periplasm) (DALAt2pp)
   D-Alanine [periplasm] + H+ [periplasm] → D-Alanine [cytosol] + H+ [cytosol]
   Genes: WP_026635174.1

40. D-serine transport in via proton symport (periplasm) (DSERt2pp)
   H+ [periplasm] + D-Serine [periplasm] → H+ [cytosol] + D-Serine [cytosol]
   Genes: WP_026635174.1

41. 1-deoxy-d-xyluose transport (DXYLUDtpp)
   H+ [periplasm] + 1-deoxy-D-xylulose [periplasm] → 1-deoxy-D-xylulose [cytosol] + H+ [cytosol]

42. Ethanol reversible transport via diffusion (periplasm) (ETOHtrpp)
   Ethanol [periplasm] ⇌ Ethanol [cytosol]
   Genes: none (spontaneous)

43. Fatty-acid--CoA ligase (isobutanoate transport via vectoral Co-A coupling) (FACOAL40It2pp)
   ATP [cytosol] + CoA [cytosol] + H+ [periplasm] + Isobutyrate [periplasm] → AMP [cytosol] + H+ [cytosol] + Diphosphate [cytosol] + Isobutyryl-CoA [cytosol]

44. Iron (II) transport via ABC system (GTP) (periplasm) (FE2Gabcpp)
   GTP [cytosol] + H2O [cytosol] + Fe2+ [periplasm] → Fe2+ [cytosol] + GDP [cytosol] + H+ [cytosol] + Phosphate [cytosol]
   Genes: WP_026636682.1

45. Iron (III) transport via ABC system (GTP) (periplasm) (FE3Gabcpp)
   GTP [cytosol] + H2O [cytosol] + Fe3+ [periplasm] → Fe3+ [cytosol] + GDP [cytosol] + H+ [cytosol] + Phosphate [cytosol]
   Genes: WP_026636682.1

46. Enterochelin transport (secretion) (FEENTERtpp)
   Enterochelin [cytosol] + H+ [periplasm] → H+ [cytosol] + Enterochelin [periplasm]
   Genes: WP_026633911.1

47. L-fucose transport via proton symport (periplasm) (FUCtpp)
   L-Fucose [periplasm] + H+ [periplasm] ⇌ L-Fucose [cytosol] + H+ [cytosol]
   Genes: WP_026636322.1

48. Fumarate transport via proton symport (2 H) (periplasm) (FUMt2_2pp)
   Fumarate [periplasm] + 2 H+ [periplasm] → Fumarate [cytosol] + 2 H+ [cytosol]
   Genes: WP_026633057.1

49. D-galactose transport via ABC system (periplasm) (GALabcpp), EC 3.6.3.17
   ATP [cytosol] + H2O [cytosol] + D-Galactose [periplasm] → ADP [cytosol] + D-Galactose [cytosol] + H+ [cytosol] + Phosphate [cytosol]
   Genes: WP_026634106.1 and WP_026634107.1 and WP_026634108.1 and WP_026634109.1

50. D-galactose transport in via proton symport (periplasm) (GALt2pp)
   D-Galactose [periplasm] + H+ [periplasm] → D-Galactose [cytosol] + H+ [cytosol]
   Genes: WP_035323785.1

51. D-galacturonate transport via proton symport, reversible (periplasm) (GALURt2rpp)
   D-Galacturonate [periplasm] + H+ [periplasm] ⇌ D-Galacturonate [cytosol] + H+ [cytosol]
   Genes: WP_035323714.1

52. D-gluconate transport via proton symport, reversible (periplasm) (GLCNt2rpp)
   D-Gluconate [periplasm] + H+ [periplasm] ⇌ D-Gluconate [cytosol] + H+ [cytosol]
   Genes: WP_026633954.1

53. D-glucose transport in via proton symport (periplasm) (GLCt2pp)
   D-Glucose [periplasm] + H+ [periplasm] → D-Glucose [cytosol] + H+ [cytosol]
   Genes: WP_035323785.1 or WP_081804979.1

54. D-glucuronate transport via proton symport, reversible (periplasm) (GLCURt2rpp)
   D-Glucuronate [periplasm] + H+ [periplasm] ⇌ D-Glucuronate [cytosol] + H+ [cytosol]
   Genes: WP_035323714.1

55. L-glutamate transport via proton symport, reversible (periplasm) (GLUt2rpp)
   L-Glutamate [periplasm] + H+ [periplasm] ⇌ L-Glutamate [cytosol] + H+ [cytosol]
   Genes: WP_026633063.1 or WP_026636203.1

56. Glycerol-3-phosphate : phosphate antiporter (periplasm) (GLYC3Pt6pp)
   Phosphate [cytosol] + Glycerol 3-phosphate [periplasm] → Glycerol 3-phosphate [cytosol] + Phosphate [periplasm]

57. Glycolate transport via proton symport, reversible (periplasm) (GLYCLTt2rpp)
   Glycolate [periplasm] + H+ [periplasm] ⇌ Glycolate [cytosol] + H+ [cytosol]
   Genes: WP_026633157.1

58. Glycerol transport via channel (periplasm) (GLYCtpp)
   Glycerol [cytosol] ⇌ Glycerol [periplasm]
   Genes: none (spontaneous)

59. Glycine transport in via proton symport (periplasm) (GLYt2pp)
   Glycine [periplasm] + H+ [periplasm] → Glycine [cytosol] + H+ [cytosol]
   Genes: WP_026635174.1

60. Glutathione export via ABC system (cytoplasm to periplasm) (GTHRDabc2pp)
   ATP [cytosol] + Reduced glutathione [cytosol] + H2O [cytosol] → ADP [cytosol] + H+ [cytosol] + Phosphate [cytosol] + Reduced glutathione [periplasm]

61. H2O transport via diffusion (periplasm) (H2Otpp)
   H2O [periplasm] ⇌ H2O [cytosol]
   Genes: WP_026636447.1 (can also be spontaneous)

62. Hexanoate transport via proton symport, reversible (periplasm) (HEXt2rpp)
   H+ [periplasm] + Hexanoate (n-C6:0) [periplasm] ⇌ H+ [cytosol] + Hexanoate (n-C6:0) [cytosol]
   Genes: WP_081805021.1

63. L-homoserineserine efflux via proton symport (HOMt2pp)
   L-Homoserine [cytosol] + H+ [periplasm] → H+ [cytosol] + L-Homoserine [periplasm]
   Genes: WP_026634836.1

64. Indole transport via proton symport, irreversible (periplasm) (INDOLEt2pp)
   H+ [cytosol] + Indole [cytosol] → H+ [periplasm] + Indole [periplasm]
   Genes: WP_026635791.1 or (WP_026635791.1 and WP_026635792.1) or (WP_026634914.1 and WP_026635791.1 and WP_026635792.1)

65. Inosine transport in via proton symport (periplasm) (INSt2pp)
   H+ [periplasm] + Inosine [periplasm] ⇌ H+ [cytosol] + Inosine [cytosol]
   Genes: WP_026633750.1

66. KDO(2)-lipid IV A transport via ABC system (periplasm) (K2L4Aabcpp)
   ATP [cytosol] + H2O [cytosol] + KDO(2)-lipid IV(A) [cytosol] → ADP [cytosol] + H+ [cytosol] + Phosphate [cytosol] + KDO(2)-lipid IV(A) [periplasm]
   Genes: WP_026633221.1 or WP_081805103.1

67. Lactose transport via proton aniport (periplasm) (LCTSt3ipp)
   Lactose [cytosol] + H+ [periplasm] → H+ [cytosol] + Lactose [periplasm]
   Genes: WP_026635761.1

68. L-lysine transport out via proton antiport (cytoplasm to periplasm) (LYSt3pp)
   L-Lysine [cytosol] + H+ [periplasm] → H+ [cytosol] + L-Lysine [periplasm]
   Genes: WP_026635394.1 or WP_081805010.1

69. D-Malate transport via proton symport (2 H) (periplasm) (MALDt2_2pp)
   2 H+ [periplasm] + D-Malate [periplasm] → 2 H+ [cytosol] + D-Malate [cytosol]
   Genes: WP_026633057.1

70. Malate transport via proton symport (2 H) (periplasm) (MALt2_2pp)
   2 H+ [periplasm] + L-Malate [periplasm] → 2 H+ [cytosol] + L-Malate [cytosol]
   Genes: WP_026633057.1

71. Methanol reversible transport via diffusion (periplasm) (MEOHtrpp)
   Methanol [periplasm] ⇌ Methanol [cytosol]
   Genes: none (spontaneous)

72. Oxaloacetate transport via proton symport 2 H  periplasm (OAAt2_2pp)
   2 H+ [periplasm] + Oxaloacetate [periplasm] → 2 H+ [cytosol] + Oxaloacetate [cytosol]
   Genes: WP_026633057.1 or WP_026634836.1

73. Orotate transport via proton symport (2 H) (periplasm) (OROTt2_2pp)
   2 H+ [periplasm] + Orotate [periplasm] → 2 H+ [cytosol] + Orotate [cytosol]
   Genes: WP_026633057.1

74. Phosphatidate transport via ABC system (n-C12:0, periplasm) (PA120abcpp)
   ATP [cytosol] + H2O [cytosol] + 1,2-didodecanoyl-sn-glycerol 3-phosphate [cytosol] → ADP [cytosol] + H+ [cytosol] + Phosphate [cytosol] + 1,2-didodecanoyl-sn-glycerol 3-phosphate [periplasm]
   Genes: WP_026633221.1 or WP_081805103.1

75. Phosphatidate transport via ABC system (n-C14:0, periplasm) (PA140abcpp)
   ATP [cytosol] + H2O [cytosol] + 1,2-ditetradecanoyl-sn-glycerol 3-phosphate [cytosol] → ADP [cytosol] + H+ [cytosol] + Phosphate [cytosol] + 1,2-ditetradecanoyl-sn-glycerol 3-phosphate [periplasm]
   Genes: WP_026633221.1 or WP_081805103.1

76. Phosphatidate transport via ABC system (n-C14:1, periplasm) (PA141abcpp)
   ATP [cytosol] + H2O [cytosol] + 1,2-ditetradec-7-enoyl-sn-glycerol 3-phosphate [cytosol] → ADP [cytosol] + H+ [cytosol] + Phosphate [cytosol] + 1,2-ditetradec-7-enoyl-sn-glycerol 3-phosphate [periplasm]
   Genes: WP_026633221.1 or WP_081805103.1

77. Phosphatidate transport via ABC system (n-C16:0, periplasm) (PA160abcpp)
   ATP [cytosol] + H2O [cytosol] + 1,2-dihexadecanoyl-sn-glycerol 3-phosphate [cytosol] → ADP [cytosol] + H+ [cytosol] + Phosphate [cytosol] + 1,2-dihexadecanoyl-sn-glycerol 3-phosphate [periplasm]
   Genes: WP_026633221.1 or WP_081805103.1

78. Phosphatidate transport via ABC system (n-C16:1, periplasm) (PA161abcpp)
   ATP [cytosol] + H2O [cytosol] + 1,2-dihexadec-9-enoyl-sn-glycerol 3-phosphate [cytosol] → ADP [cytosol] + H+ [cytosol] + Phosphate [cytosol] + 1,2-dihexadec-9-enoyl-sn-glycerol 3-phosphate [periplasm]
   Genes: WP_026633221.1 or WP_081805103.1

79. Phosphatidate transport via ABC system (n-C18:0, periplasm) (PA180abcpp)
   ATP [cytosol] + H2O [cytosol] + 1,2-dioctadecanoyl-sn-glycerol 3-phosphate [cytosol] → ADP [cytosol] + H+ [cytosol] + Phosphate [cytosol] + 1,2-dioctadecanoyl-sn-glycerol 3-phosphate [periplasm]
   Genes: WP_026633221.1 or WP_081805103.1

80. Phosphatidate transport via ABC system (n-C18:1, periplasm) (PA181abcpp)
   ATP [cytosol] + H2O [cytosol] + 1,2-dioctadec-11-enoyl-sn-glycerol 3-phosphate [cytosol] → ADP [cytosol] + H+ [cytosol] + Phosphate [cytosol] + 1,2-dioctadec-11-enoyl-sn-glycerol 3-phosphate [periplasm]
   Genes: WP_026633221.1 or WP_081805103.1

81. Phosphatidylethanolamine transport via ABC system (n-C12:0, periplasm) (PE120abcpp)
   ATP [cytosol] + H2O [cytosol] + Phosphatidylethanolamine (didodecanoyl, n-C12:0) [cytosol] → ADP [cytosol] + H+ [cytosol] + Phosphate [cytosol] + Phosphatidylethanolamine (didodecanoyl, n-C12:0) [periplasm]
   Genes: WP_026633221.1 or WP_051548789.1 or WP_081805103.1

82. Phosphatidylethanolamine transport via ABC system (n-C14:0, periplasm) (PE140abcpp)
   ATP [cytosol] + H2O [cytosol] + Phosphatidylethanolamine (ditetradecanoyl, n-C14:0) [cytosol] → ADP [cytosol] + H+ [cytosol] + Phosphate [cytosol] + Phosphatidylethanolamine (ditetradecanoyl, n-C14:0) [periplasm]
   Genes: WP_026633221.1 or WP_081805103.1

83. Phosphatidylethanolamine transport via ABC system (n-C14:1, periplasm) (PE141abcpp)
   ATP [cytosol] + H2O [cytosol] + Phosphatidylethanolamine (ditetradec-7-enoyl, n-C14:1) [cytosol] → ADP [cytosol] + H+ [cytosol] + Phosphate [cytosol] + Phosphatidylethanolamine (ditetradec-7-enoyl, n-C14:1) [periplasm]
   Genes: WP_026633221.1 or WP_081805103.1

84. Phosphatidylethanolamine transport via ABC system (n-C16:0, periplasm) (PE160abcpp)
   ATP [cytosol] + H2O [cytosol] + Phosphatidylethanolamine (dihexadecanoyl, n-C16:0) [cytosol] → ADP [cytosol] + H+ [cytosol] + Phosphate [cytosol] + Phosphatidylethanolamine (dihexadecanoyl, n-C16:0) [periplasm]
   Genes: WP_026633221.1 or WP_051548789.1 or WP_081805103.1

85. Phosphatidylethanolamine transport via ABC system (n-C16:1, periplasm) (PE161abcpp)
   ATP [cytosol] + H2O [cytosol] + Phosphatidylethanolamine (dihexadec-9enoyl, n-C16:1) [cytosol] → ADP [cytosol] + H+ [cytosol] + Phosphate [cytosol] + Phosphatidylethanolamine (dihexadec-9enoyl, n-C16:1) [periplasm]
   Genes: WP_026633221.1 or WP_051548789.1 or WP_081805103.1

86. Phosphatidylethanolamine transport via ABC system (n-C18:0, periplasm) (PE180abcpp)
   ATP [cytosol] + H2O [cytosol] + Phosphatidylethanolamine (dioctadecanoyl, n-C18:0) [cytosol] → ADP [cytosol] + H+ [cytosol] + Phosphate [cytosol] + Phosphatidylethanolamine (dioctadecanoyl, n-C18:0) [periplasm]
   Genes: WP_026633221.1 or WP_051548789.1 or WP_081805103.1

87. Phosphatidylethanolamine transport via ABC system (n-C18:1, periplasm) (PE181abcpp)
   ATP [cytosol] + H2O [cytosol] + Phosphatidylethanolamine (dioctadec-11-enoyl, n-C18:1) [cytosol] → ADP [cytosol] + H+ [cytosol] + Phosphate [cytosol] + Phosphatidylethanolamine (dioctadec-11-enoyl, n-C18:1) [periplasm]
   Genes: WP_026633221.1 or WP_051548789.1 or WP_081805103.1

88. Phosphatidylglycerol transport via ABC system (n-C12:0, periplasm) (PG120abcpp)
   ATP [cytosol] + H2O [cytosol] + Phosphatidylglycerol (didodecanoyl, n-C12:0) [cytosol] → ADP [cytosol] + H+ [cytosol] + Phosphate [cytosol] + Phosphatidylglycerol (didodecanoyl, n-C12:0) [periplasm]
   Genes: WP_026633221.1 or WP_081805103.1

89. Phosphatidylglycerol transport via ABC system (n-C14:0, periplasm) (PG140abcpp)
   ATP [cytosol] + H2O [cytosol] + Phosphatidylglycerol (ditetradecanoyl, n-C14:0) [cytosol] → ADP [cytosol] + H+ [cytosol] + Phosphate [cytosol] + Phosphatidylglycerol (ditetradecanoyl, n-C14:0) [periplasm]
   Genes: WP_026633221.1 or WP_081805103.1

90. Phosphatidylglycerol transport via ABC system (n-C14:1, periplasm) (PG141abcpp)
   ATP [cytosol] + H2O [cytosol] + Phosphatidylglycerol (ditetradec-7-enoyl, n-C14:1) [cytosol] → ADP [cytosol] + H+ [cytosol] + Phosphate [cytosol] + Phosphatidylglycerol (ditetradec-7-enoyl, n-C14:1) [periplasm]
   Genes: WP_026633221.1 or WP_081805103.1

91. Phosphatidylglycerol transport via ABC system (n-C16:0, periplasm) (PG160abcpp)
   ATP [cytosol] + H2O [cytosol] + Phosphatidylglycerol (dihexadecanoyl, n-C16:0) [cytosol] → ADP [cytosol] + H+ [cytosol] + Phosphate [cytosol] + Phosphatidylglycerol (dihexadecanoyl, n-C16:0) [periplasm]
   Genes: WP_026633221.1 or WP_081805103.1

92. Phosphatidylglycerol transport via ABC system (n-C16:1, periplasm) (PG161abcpp)
   ATP [cytosol] + H2O [cytosol] + Phosphatidylglycerol (dihexadec-9-enoyl, n-C16:1) [cytosol] → ADP [cytosol] + H+ [cytosol] + Phosphate [cytosol] + Phosphatidylglycerol (dihexadec-9-enoyl, n-C16:1) [periplasm]
   Genes: WP_026633221.1 or WP_081805103.1

93. Phosphatidylglycerol transport via ABC system (n-C18:0, periplasm) (PG180abcpp)
   ATP [cytosol] + H2O [cytosol] + Phosphatidylglycerol (dioctadecanoyl, n-C18:0) [cytosol] → ADP [cytosol] + H+ [cytosol] + Phosphate [cytosol] + Phosphatidylglycerol (dioctadecanoyl, n-C18:0) [periplasm]
   Genes: WP_026633221.1 or WP_081805103.1

94. Phosphatidylglycerol transport via ABC system (n-C18:1, periplasm) (PG181abcpp)
   ATP [cytosol] + H2O [cytosol] + Phosphatidylglycerol (dioctadec-11-enoyl, n-C18:1) [cytosol] → ADP [cytosol] + H+ [cytosol] + Phosphate [cytosol] + Phosphatidylglycerol (dioctadec-11-enoyl, n-C18:1) [periplasm]
   Genes: WP_026633221.1 or WP_081805103.1

95. Phosphatidylglycerophosphate transport via ABC system (n-C12:0, periplasm) (PGP120abcpp)
   ATP [cytosol] + H2O [cytosol] + Phosphatidylglycerophosphate (didodecanoyl, n-C12:0) [cytosol] → ADP [cytosol] + H+ [cytosol] + Phosphate [cytosol] + Phosphatidylglycerophosphate (didodecanoyl, n-C12:0) [periplasm]
   Genes: WP_026633221.1 or WP_051548789.1 or WP_081805103.1

96. Phosphatidylglycerophosphate transport via ABC system (n-C14:0, periplasm) (PGP140abcpp)
   ATP [cytosol] + H2O [cytosol] + Phosphatidylglycerophosphate (ditetradecanoyl, n-C14:0) [cytosol] → ADP [cytosol] + H+ [cytosol] + Phosphate [cytosol] + Phosphatidylglycerophosphate (ditetradecanoyl, n-C14:0) [periplasm]
   Genes: WP_026633221.1 or WP_081805103.1

97. Phosphatidylglycerophosphate transport via ABC system (n-C14:1, periplasm) (PGP141abcpp)
   ATP [cytosol] + H2O [cytosol] + Phosphatidylglycerophosphate (ditetradec-7-enoyl, n-C14:1) [cytosol] → ADP [cytosol] + H+ [cytosol] + Phosphate [cytosol] + Phosphatidylglycerophosphate (ditetradec-7-enoyl, n-C14:1) [periplasm]
   Genes: WP_026633221.1 or WP_081805103.1

98. Phosphatidylglycerophosphate transport via ABC system (n-C16:0, periplasm) (PGP160abcpp)
   ATP [cytosol] + H2O [cytosol] + Phosphatidylglycerophosphate (dihexadecanoyl, n-C16:0) [cytosol] → ADP [cytosol] + H+ [cytosol] + Phosphate [cytosol] + Phosphatidylglycerophosphate (dihexadecanoyl, n-C16:0) [periplasm]
   Genes: WP_026633221.1 or WP_051548789.1 or WP_081805103.1

99. Phosphatidylglycerophosphate transport via ABC system (n-C16:1, periplasm) (PGP161abcpp)
   ATP [cytosol] + H2O [cytosol] + Phosphatidylglycerophosphate (dihexadec-9-enoyl, n-C16:1) [cytosol] → ADP [cytosol] + H+ [cytosol] + Phosphate [cytosol] + Phosphatidylglycerophosphate (dihexadec-9-enoyl, n-C16:1) [periplasm]
   Genes: WP_026633221.1 or WP_051548789.1 or WP_081805103.1

100. Phosphatidylglycerophosphate transport via ABC system (n-C18:0, periplasm) (PGP180abcpp)
   ATP [cytosol] + H2O [cytosol] + Phosphatidylglycerophosphate (dioctadecanoyl, n-C18:0) [cytosol] → ADP [cytosol] + H+ [cytosol] + Phosphate [cytosol] + Phosphatidylglycerophosphate (dioctadecanoyl, n-C18:0) [periplasm]
   Genes: WP_026633221.1 or WP_051548789.1 or WP_081805103.1

101. Phosphatidylglycerophosphate transport via ABC system (n-C18:1, periplasm) (PGP181abcpp)
   ATP [cytosol] + H2O [cytosol] + Phosphatidylglycerophosphate (dioctadec-11-enoyl, n-C18:1) [cytosol] → ADP [cytosol] + H+ [cytosol] + Phosphate [cytosol] + Phosphatidylglycerophosphate (dioctadec-11-enoyl, n-C18:1) [periplasm]
   Genes: WP_026633221.1 or WP_051548789.1 or WP_081805103.1

102. L-phenylalanine reversible transport via proton symport (periplasm) (PHEt2rpp)
   H+ [periplasm] + L-Phenylalanine [periplasm] ⇌ H+ [cytosol] + L-Phenylalanine [cytosol]
   Genes: WP_026635036.1

103. Phosphate transport in via three Na+ symporter (periplasm) (PIt7ipp)
   3 Sodium [periplasm] + Phosphate [periplasm] → 3 Sodium [cytosol] + Phosphate [cytosol]
   Genes: WP_026635502.1

104. Inorganic diphosphatase (one proton translocation) (periplasm) (PPA_1pp), EC 3.6.1.1
   H2O [cytosol] + Diphosphate [cytosol] → 2 Phosphate [cytosol] + H+ [periplasm]
   Genes: WP_026634894.1

105. H+/Propionate symporter (periplasm) (PPAt2pp)
   H+ [periplasm] + Propionate (n-C3:0) [periplasm] → H+ [cytosol] + Propionate (n-C3:0) [cytosol]

106. L-Prolinylglycine (Pro-Gly) transport via ABC system (periplasm) (PROGLYabcpp)
   ATP [cytosol] + H2O [cytosol] + L-Prolinylglycine [periplasm] → ADP [cytosol] + H+ [cytosol] + Phosphate [cytosol] + L-Prolinylglycine [cytosol]

107. L-proline reversible transport via proton symport (periplasm) (PROt2rpp)
   H+ [periplasm] + L-Proline [periplasm] ⇌ H+ [cytosol] + L-Proline [cytosol]
   Genes: WP_026634672.1 or WP_026635174.1 or WP_026636448.1

108. D-ribose transport via ABC system (periplasm) (RIBabcpp), EC 3.6.3.17
   ATP [cytosol] + H2O [cytosol] + D-Ribose [periplasm] → ADP [cytosol] + H+ [cytosol] + Phosphate [cytosol] + D-Ribose [cytosol]
   Genes: (WP_026634106.1 and WP_026634107.1 and WP_026634108.1) or (WP_026634106.1 and WP_026634107.1 and WP_026634108.1 and WP_026634109.1)

109. Salmochelin S4 transport via ABC system periplasm (SALCHS4abcpp)
   ATP [cytosol] + H2O [cytosol] + Salmochelin-S4 [cytosol] → ADP [cytosol] + H+ [cytosol] + Phosphate [cytosol] + Salmochelin-S4 [periplasm]

110. Sulfite transport via ABC system (periplasm) (SO3abcpp)
   ATP [cytosol] + H2O [cytosol] + Sulfite [periplasm] → ADP [cytosol] + H+ [cytosol] + Phosphate [cytosol] + Sulfite [cytosol]
   Genes: WP_026636602.1 and WP_051549025.1 and WP_081805281.1 and WP_081805282.1

111. D Tartrate facilitated transport periplasm (TARTRDtpp)
   D-tartrate [periplasm] ⇌ D-tartrate [cytosol]

112. Thymidine transport in via proton symport (periplasm) (THMDt2pp)
   H+ [periplasm] + Thymidine [periplasm] ⇌ H+ [cytosol] + Thymidine [cytosol]
   Genes: WP_026633750.1

113. L-tyrosine reversible transport via proton symport (periplasm) (TYRt2rpp)
   H+ [periplasm] + L-Tyrosine [periplasm] ⇌ H+ [cytosol] + L-Tyrosine [cytosol]
   Genes: WP_026635036.1

114. UHBZ1t LPAREN pp RPAREN (UHBZ1t_pp)
   H+ [periplasm] + 4-Hydroxybenzoate [periplasm] ⇌ 4-Hydroxybenzoate [cytosol] + H+ [cytosol]

115. Uridine transport in via proton symport (periplasm) (URIt2pp)
   H+ [periplasm] + Uridine [periplasm] ⇌ H+ [cytosol] + Uridine [cytosol]
   Genes: WP_026633750.1

116. Xanthosine transport via proton symport (periplasm) (XTSNt2rpp)
   H+ [periplasm] + Xanthosine [periplasm] ⇌ H+ [cytosol] + Xanthosine [cytosol]
   Genes: WP_026633750.1

117. D-xylose transport via ABC system (periplasm) (XYLabcpp)
   ATP [cytosol] + H2O [cytosol] + D-Xylose [periplasm] → ADP [cytosol] + H+ [cytosol] + Phosphate [cytosol] + D-Xylose [cytosol]
   Genes: WP_026634820.1 and WP_026634821.1 and WP_035323081.1

118. D-xylose transport in via proton symport (periplasm) (XYLt2pp)
   H+ [periplasm] + D-Xylose [periplasm] → H+ [cytosol] + D-Xylose [cytosol]
   Genes: WP_026634110.1

119. L-arabinose transport via proton symport (periplasm) (ARBt2rpp)
   L-Arabinose [periplasm] + H+ [periplasm] ⇌ L-Arabinose [cytosol] + H+ [cytosol]

120. L-arabinose transport via proton antiport (periplasm) (ARBt3ipp)
   L-Arabinose [cytosol] + H+ [periplasm] → H+ [cytosol] + L-Arabinose [periplasm]
   Genes: WP_026635761.1

121. Arginine/agmatine antiport (periplasm) (ARGAGMt7pp)
   Agmatine [cytosol] + L-Arginine [periplasm] ⇌ L-Arginine [cytosol] + Agmatine [periplasm]
   Genes: WP_026636188.1

122. L-arginine transport out via proton antiport (cytoplasm to periplasm) (ARGt3pp)
   L-Arginine [cytosol] + H+ [periplasm] → H+ [cytosol] + L-Arginine [periplasm]
   Genes: WP_081805010.1

123. D-carnitine outward transport (H+ antiport) (CRNDt2rpp)
   D-Carnitine [periplasm] + H+ [periplasm] ⇌ D-Carnitine [cytosol] + H+ [cytosol]
   Genes: WP_026634672.1 or WP_026636448.1

124. L-carnitine/D-carnitine antiporter (periplasm) (CRNt8pp)
   D-Carnitine [cytosol] + L-Carnitine [periplasm] → L-Carnitine [cytosol] + D-Carnitine [periplasm]

125. D-arabinose transport via proton symport (periplasm) (DARBt2rpp)
   H+ [periplasm] + D Arabinose [periplasm] → H+ [cytosol] + D Arabinose [cytosol]
   Genes: WP_026635619.1

126. D-arabinose transport via proton antiport (periplasm) (DARBt3ipp)
   H+ [periplasm] + D Arabinose [cytosol] → H+ [cytosol] + D Arabinose [periplasm]
   Genes: WP_026635761.1 or WP_026636412.1

127. Succinate transport via proton symport (2 H) (periplasm) (SUCCt2_2pp)
   2 H+ [periplasm] + Succinate [periplasm] → 2 H+ [cytosol] + Succinate [cytosol]
   Genes: WP_026633057.1

128. Succinate transport out via proton antiport (periplasm) (SUCCt3pp)
   Succinate [cytosol] + H+ [periplasm] → H+ [cytosol] + Succinate [periplasm]

129. L-threonine efflux transport via proton antiport (periplasm) (THRt2pp)
   L-Threonine [cytosol] + H+ [periplasm] → H+ [cytosol] + L-Threonine [periplasm]
   Genes: WP_026633749.1 or WP_026634836.1

130. L-threonine reversible transport via proton symport (periplasm) (THRt2rpp)
   H+ [periplasm] + L-Threonine [periplasm] ⇌ H+ [cytosol] + L-Threonine [cytosol]